EMBL GEMs Vibrio tritonius JCM 16456: Transport, Outer Membrane Porin (part 1 of 2)
Organism: Vibrio tritonius JCM 16456
211 reactions and 11 genes.
The model file names no subsystems; reactions are grouped by the subsystem or pathway that their identifiers have in BiGG, VMH, KEGG or MetaCyc, so a group may be only a fragment of its pathway.

1. (R)-Propane-1,2-diol transport via diffusion (extracellular to periplasm)
   (R)-Propane-1,2-diol [extracellular space] <-> (R)-Propane-1,2-diol [periplasm]
   Genes: WP_068714935.1 or WP_068716256.1

2. (S)-Propane-1,2-diol transport via diffusion (extracellular to periplasm)
   (S)-Propane-1,2-diol [extracellular space] <-> (S)-Propane-1,2-diol [periplasm]
   Genes: WP_068714935.1 or WP_068716256.1

3. 23cAMP transport via diffusion (extracellular to periplasm)
   2',3'-Cyclic AMP [extracellular space] <-> 2',3'-Cyclic AMP [periplasm]
   Genes: WP_068714935.1 or WP_068716256.1

4. 23cCMP transport via diffusion (extracellular to periplasm)
   2',3'-Cyclic CMP [extracellular space] <-> 2',3'-Cyclic CMP [periplasm]
   Genes: WP_068714935.1 or WP_068716256.1

5. 23cGMP transport via diffusion (extracellular to periplasm)
   2',3'-Cyclic GMP [extracellular space] <-> 2',3'-Cyclic GMP [periplasm]
   Genes: WP_068714935.1 or WP_068716256.1

6. 23cUMP transport via diffusion (extracellular to periplasm)
   2',3'-Cyclic UMP [extracellular space] <-> 2',3'-Cyclic UMP [periplasm]
   Genes: WP_068714935.1 or WP_068716256.1

7. 3AMP transport via diffusion (extracellular to periplasm)
   3'-AMP [extracellular space] <-> 3'-AMP [periplasm]
   Genes: WP_068714935.1 or WP_068716256.1

8. 3CMP transport via diffusion (extracellular to periplasm)
   3'-cmp [extracellular space] <-> 3'-cmp [periplasm]
   Genes: WP_068714935.1 or WP_068716256.1

9. 3GMP transport via diffusion (extracellular to periplasm)
   3'-GMP [extracellular space] <-> 3'-GMP [periplasm]
   Genes: WP_068714935.1 or WP_068716256.1

10. LalaDgluMdap (tripeptide) transport via diffusion (extracellular to periplasm)
   L-alanine-D-glutamate-meso-2,6-diaminoheptanedioate [extracellular space] <-> L-alanine-D-glutamate-meso-2,6-diaminoheptanedioate [periplasm]
   Genes: WP_068714935.1 or WP_068716256.1

11. 3UMP transport via diffusion (extracellular to periplasm)
   3'-UMP [extracellular space] <-> 3'-UMP [periplasm]
   Genes: WP_068714935.1 or WP_068716256.1

12. 4-hydroxyphenylacetaldehyde transport via diffusion (extracellular to periplasm)
   4-Hydroxyphenylacetaldehyde [extracellular space] <-> 4-Hydroxyphenylacetaldehyde [periplasm]
   Genes: WP_068714935.1 or WP_068716256.1

13. LalaDgluMdapDala (pentapeptide) transport via diffusion (extracellular to periplasm)
   L-alanine-D-glutamate-meso-2,6-diaminoheptanedioate-D-alanine [extracellular space] <-> L-alanine-D-glutamate-meso-2,6-diaminoheptanedioate-D-alanine [periplasm]
   Genes: WP_068714935.1 or WP_068716256.1

14. 4-aminobutyrate transport via diffusion (extracellular to periplasm)
   4-Aminobutanoate [extracellular space] <-> 4-Aminobutanoate [periplasm]
   Genes: WP_068714935.1 or WP_068716256.1

15. Acetoacetate transport via diffusion (extracellular to periplasm)
   Acetoacetate [extracellular space] <-> Acetoacetate [periplasm]
   Genes: WP_068714935.1 or WP_068716256.1

16. Acetaldehyde transport via diffusion (extracellular to periplasm)
   Acetaldehyde [extracellular space] <-> Acetaldehyde [periplasm]
   Genes: WP_068714935.1 or WP_068716256.1

17. N-acetyl-D-galactosamine 1-phosphate transport via diffusion (extracellular to periplasm)
   N-Acetyl-D-galactosamine 1-phosphate [extracellular space] <-> N-Acetyl-D-galactosamine 1-phosphate [periplasm]
   Genes: WP_068714935.1 or WP_068716256.1

18. N-acetyl-D-glucosamine 1-phosphate transport via diffusion (extracellular to periplasm)
   N-Acetyl-D-glucosamine 1-phosphate [extracellular space] <-> N-Acetyl-D-glucosamine 1-phosphate [periplasm]
   Genes: WP_068714935.1 or WP_068716256.1

19. N-Acetyl-D-glucosamine transport via diffusion (extracellular to periplasm)
   N-Acetyl-D-glucosamine [extracellular space] <-> N-Acetyl-D-glucosamine [periplasm]
   Genes: WP_068714935.1 or WP_068716256.1

20. O-Acetyl-L-serine transport via diffusion (extracellular to periplasm)
   O-Acetyl-L-serine [extracellular space] <-> O-Acetyl-L-serine [periplasm]
   Genes: WP_068714935.1 or WP_068716256.1

21. Acetate transport via diffusion (extracellular to periplasm)
   Acetate [extracellular space] <-> Acetate [periplasm]
   Genes: WP_068714935.1 or WP_068716256.1 or WP_068716813.1 or WP_068718114.1

22. Adenine transport via diffusion (extracellular to periplasm)
   Adenine [extracellular space] <-> Adenine [periplasm]
   Genes: WP_068714935.1 or WP_068716256.1

23. Agmatine transport via diffusion (extracellular to periplasm)
   Agmatine [extracellular space] <-> Agmatine [periplasm]
   Genes: WP_068714935.1 or WP_068716256.1

24. D-alanyl-D-alanine (DalaDala) transport via diffusion (extracellular to periplasm)
   D-Alanyl-D-alanine [extracellular space] <-> D-Alanyl-D-alanine [periplasm]
   Genes: WP_068714935.1 or WP_068716256.1

25. L-alanine transport via diffusion (extracellular to periplasm)
   L-Alanine [extracellular space] <-> L-Alanine [periplasm]
   Genes: WP_068714935.1 or WP_068716256.1

26. Allantoin transport via diffusion (extracellular to periplasm)
   Allantoin [extracellular space] <-> Allantoin [periplasm]
   Genes: WP_068714935.1 or WP_068716256.1

27. AMP transport via diffusion (extracellular to periplasm)
   AMP [extracellular space] <-> AMP [periplasm]
   Genes: WP_068714935.1 or WP_068716256.1

28. GlcNAc-anhMurNAc transport via diffusion (extracellular to periplasm)
   N-Acetyl-D-glucosamine(anhydrous)N-Acetylmuramic acid [extracellular space] <-> N-Acetyl-D-glucosamine(anhydrous)N-Acetylmuramic acid [periplasm]
   Genes: WP_068714935.1 or WP_068716256.1

29. L-arabinose transport via diffusion (extracellular to periplasm)
   L-Arabinose [extracellular space] <-> L-Arabinose [periplasm]
   Genes: WP_068714935.1 or WP_068716256.1

30. Arbutin transport via diffusion (extracellular to periplasm)
   Arbutin [extracellular space] -> Arbutin [periplasm]
   Genes: WP_068714935.1 or WP_068716256.1

31. L-arginine transport via diffusion (extracellular to periplasm)
   L-Arginine [extracellular space] <-> L-Arginine [periplasm]
   Genes: WP_068714935.1 or WP_068716256.1

32. L-ascorbate transport via diffusion (extracellular to periplasm)
   L-Ascorbate [extracellular space] <-> L-Ascorbate [periplasm]
   Genes: WP_068714935.1 or WP_068716256.1

33. L-asparagine transport via diffusion (extracellular to periplasm)
   L-Asparagine [extracellular space] <-> L-Asparagine [periplasm]
   Genes: WP_068714935.1 or WP_068716256.1

34. Arsenite transport via diffusion (extracellular to periplasm)
   Arsenite [extracellular space] <-> Arsenite [periplasm]
   Genes: WP_068714935.1 or WP_068716256.1

35. L-aspartate transport via diffusion (extracellular to periplasm)
   L-Aspartate [extracellular space] <-> L-Aspartate [periplasm]
   Genes: WP_068714935.1 or WP_068716256.1

36. Butanesulfonate transport via diffusion (extracellular to periplasm)
   Butanesulfonate [extracellular space] <-> Butanesulfonate [periplasm]
   Genes: WP_068714935.1 or WP_068716256.1 or WP_068716813.1 or WP_068718114.1

37. Butyrate transport via diffusion (extracellular to periplasm)
   Butyrate (n-C4:0) [extracellular space] <-> Butyrate (n-C4:0) [periplasm]
   Genes: WP_068714935.1 or WP_068716256.1 or WP_068716813.1 or WP_068718114.1

38. Calcium (Ca+2) transport via diffusion (extracellular to periplasm), EC 3.6.3.8
   Calcium [extracellular space] <-> Calcium [periplasm]
   Genes: WP_068714935.1 or WP_068716256.1 or WP_068716813.1 or WP_068718114.1

39. Cadmium (Cd+2) transport via diffusion (extracellular to periplasm)
   Cadmium [extracellular space] <-> Cadmium [periplasm]
   Genes: WP_068714935.1 or WP_068716256.1 or WP_068716813.1 or WP_068718114.1

40. L-Cysteinylglycine transport via diffusion (extracellular to periplasm)
   Cys-Gly [extracellular space] <-> Cys-Gly [periplasm]
   Genes: WP_068714935.1 or WP_068716256.1

41. Choline transport via diffusion (extracellular to periplasm)
   Choline [extracellular space] <-> Choline [periplasm]
   Genes: WP_068714935.1 or WP_068716256.1

42. Chitobiose transport via diffusion (extracellular to periplasm)
   N,N'-diacetylchitobiose [extracellular space] <-> N,N'-diacetylchitobiose [periplasm]
   Genes: WP_068714935.1 or WP_068716256.1

43. Citrate transport via diffusion (extracellular to periplasm)
   Citrate [extracellular space] <-> Citrate [periplasm]
   Genes: WP_068714935.1 or WP_068716256.1

44. Cellobiose transport transport via diffusion extracellular to periplasm
   Cellobiose [extracellular space] <-> Cellobiose [periplasm]
   Genes: WP_068714935.1 or WP_068716256.1 or WP_068716937.1

45. Cellobiose transport via permease
   Cellobiose [periplasm] -> Cellobiose [cytosol]
   Genes: WP_068711623.1

46. Chloride (Cl-1) transport via diffusion (extracellular to periplasm)
   Chloride [extracellular space] <-> Chloride [periplasm]
   Genes: WP_068714935.1 or WP_068716256.1 or WP_068716813.1 or WP_068718114.1

47. CMP transport via diffusion (extracellular to periplasm)
   CMP [extracellular space] <-> CMP [periplasm]
   Genes: WP_068714935.1 or WP_068716256.1

48. Chloramphenicol transport via diffusion (extracellular to periplasm)
   Chloramphenicol [extracellular space] <-> Chloramphenicol [periplasm]
   Genes: WP_068714935.1 or WP_068716256.1

49. CO2 transport via diffusion (extracellular to periplasm)
   CO2 [extracellular space] <-> CO2 [periplasm]
   Genes: WP_068714935.1 or WP_068716256.1 or WP_068716813.1 or WP_068718114.1

50. Cobalt (Co+2) transport via diffusion (extracellular to periplasm)
   Co2+ [extracellular space] <-> Co2+ [periplasm]
   Genes: WP_068714935.1 or WP_068716256.1 or WP_068716813.1 or WP_068718114.1

51. L-carnitine transport via diffusion (extracellular to periplasm)
   L-Carnitine [extracellular space] <-> L-Carnitine [periplasm]
   Genes: WP_068714935.1 or WP_068716256.1

52. Copper (Cu+2) transport via diffusion (extracellular to periplasm)
   Cu2+ [extracellular space] <-> Cu2+ [periplasm]
   Genes: WP_068714935.1 or WP_068716256.1 or WP_068716813.1 or WP_068718114.1

53. Cyanate transport via diffusion (extracellular to periplasm)
   Cyanate [extracellular space] <-> Cyanate [periplasm]
   Genes: WP_068714935.1 or WP_068716256.1

54. D-cysteine transport via diffusion (extracellular to periplasm)
   D-Cysteine [extracellular space] <-> D-Cysteine [periplasm]
   Genes: WP_068714935.1 or WP_068716256.1

55. L-cysteine transport via diffusion (extracellular to periplasm)
   L-Cysteine [extracellular space] <-> L-Cysteine [periplasm]
   Genes: WP_068714935.1 or WP_068716256.1

56. Cytidine transport via diffusion (extracellular to periplasm)
   Cytidine [extracellular space] <-> Cytidine [periplasm]
   Genes: WP_068714935.1 or WP_068716256.1

57. D-Alanine transport via diffusion (extracellular to periplasm)
   D-Alanine [extracellular space] <-> D-Alanine [periplasm]
   Genes: WP_068714935.1 or WP_068716256.1

58. DAMP transport via diffusion (extracellular to periplasm)
   DAMP [extracellular space] <-> DAMP [periplasm]
   Genes: WP_068714935.1 or WP_068716256.1

59. D-arabinose transport via diffusion (extracellular to periplasm)
   D Arabinose [extracellular space] <-> D Arabinose [periplasm]
   Genes: WP_068714935.1 or WP_068716256.1 or WP_068716937.1

60. Decanoate transport via diffusion (extracellular to periplasm)
   Decanoate (n-C10:0) [extracellular space] <-> Decanoate (n-C10:0) [periplasm]
   Genes: WP_068714935.1 or WP_068716256.1

61. DCMP transport via diffusion (extracellular to periplasm)
   DCMP [extracellular space] <-> DCMP [periplasm]
   Genes: WP_068714935.1 or WP_068716256.1

62. DGMP transport via diffusion (extracellular to periplasm)
   DGMP [extracellular space] <-> DGMP [periplasm]
   Genes: WP_068714935.1 or WP_068716256.1

63. Deoxyguanosine transport via diffusion (extracellular to periplasm)
   Deoxyguanosine [extracellular space] <-> Deoxyguanosine [periplasm]
   Genes: WP_068714935.1 or WP_068716256.1

64. DIMP transport via diffusion (extracellular to periplasm)
   DIMP [extracellular space] <-> DIMP [periplasm]
   Genes: WP_068714935.1 or WP_068716256.1

65. Deoxyinosine transport via diffusion (extracellular to periplasm)
   Deoxyinosine [extracellular space] <-> Deoxyinosine [periplasm]
   Genes: WP_068714935.1 or WP_068716256.1

66. D-lactate transport via diffusion (extracellular to periplasm)
   D-Lactate [extracellular space] <-> D-Lactate [periplasm]
   Genes: WP_068714935.1 or WP_068716256.1

67. Dimethyl sulfoxide transport via diffusion (extracellular to periplasm)
   Dimethyl sulfoxide [extracellular space] <-> Dimethyl sulfoxide [periplasm]
   Genes: WP_068714935.1 or WP_068716256.1

68. Dimethyl sulfide transport via diffusion (extracellular to periplasm)
   Dimethyl sulfide [extracellular space] <-> Dimethyl sulfide [periplasm]
   Genes: WP_068714935.1 or WP_068716256.1

69. Doxorubicin transport via diffusion (extracellular to periplasm)
   Doxorubicin [extracellular space] <-> Doxorubicin [periplasm]
   Genes: WP_068714935.1 or WP_068716256.1

70. DTMP transport via diffusion (extracellular to periplasm)
   DTMP [extracellular space] <-> DTMP [periplasm]
   Genes: WP_068714935.1 or WP_068716256.1

71. DUMP transport via diffusion (extracellular to periplasm)
   DUMP [extracellular space] <-> DUMP [periplasm]
   Genes: WP_068714935.1 or WP_068716256.1

72. Ethanol transport via diffusion (extracellular to periplasm)
   Ethanol [extracellular space] <-> Ethanol [periplasm]
   Genes: WP_068714935.1 or WP_068716256.1 or WP_068716813.1 or WP_068718114.1

73. Formaldehyde transport via diffusion (extracellular to periplasm)
   Formaldehyde [extracellular space] <-> Formaldehyde [periplasm]
   Genes: WP_068714935.1 or WP_068716256.1

74. Iron (II) transport via diffusion (extracellular to periplasm)
   Fe2+ [extracellular space] <-> Fe2+ [periplasm]
   Genes: WP_068714935.1 or WP_068716256.1 or WP_068716813.1 or WP_068718114.1

75. Iron (III) transport via diffusion (extracellular to periplasm)
   Fe3+ [extracellular space] <-> Fe3+ [periplasm]
   Genes: WP_068714935.1 or WP_068716256.1 or WP_068716813.1 or WP_068718114.1

76. Formate transport via diffusion (extracellular to periplasm)
   Formate [extracellular space] <-> Formate [periplasm]
   Genes: WP_068714935.1 or WP_068716256.1 or WP_068716813.1 or WP_068718114.1

77. D-fructose transport via diffusion (extracellular to periplasm)
   D-Fructose [extracellular space] <-> D-Fructose [periplasm]
   Genes: WP_068714935.1 or WP_068716256.1

78. D-fructuronate transport via diffusion (extracellular)
   D-Fructuronate [extracellular space] <-> D-Fructuronate [periplasm]
   Genes: WP_068714935.1 or WP_068716256.1

79. Fumarate transport via diffusion (extracellular to periplasm)
   Fumarate [extracellular space] <-> Fumarate [periplasm]
   Genes: WP_068714935.1 or WP_068716256.1

80. Fusidic acid transport via diffusion (extracellular to periplasm)
   Fusidic acid [extracellular space] <-> Fusidic acid [periplasm]
   Genes: WP_068714935.1 or WP_068716256.1

81. D-glucose 1-phosphate transport via diffusion
   D-Glucose 1-phosphate [extracellular space] <-> D-Glucose 1-phosphate [periplasm]
   Genes: WP_068714935.1 or WP_068716256.1

82. Glycero-3-phosphocholine transport via diffusion (extracellular to periplasm)
   Sn-Glycero-3-phosphocholine [extracellular space] <-> Sn-Glycero-3-phosphocholine [periplasm]
   Genes: WP_068714935.1 or WP_068716256.1

83. Glycero-3-phosphoethanolamine transport via diffusion (extracellular to periplasm)
   Sn-Glycero-3-phosphoethanolamine [extracellular space] <-> Sn-Glycero-3-phosphoethanolamine [periplasm]
   Genes: WP_068714935.1 or WP_068716256.1

84. Glycerophoglycerol transport via diffusion (extracellular to periplasm)
   Glycerophosphoglycerol [extracellular space] <-> Glycerophosphoglycerol [periplasm]
   Genes: WP_068714935.1 or WP_068716256.1

85. Glycero-3-phospho-1-inositol transport via diffusion (extracellular to periplasm)
   Sn-Glycero-3-phospho-1-inositol [extracellular space] <-> Sn-Glycero-3-phospho-1-inositol [periplasm]
   Genes: WP_068714935.1 or WP_068716256.1

86. Glycerophosphserine transport via diffusion (extracellular to periplasm)
   Glycerophosphoserine [extracellular space] <-> Glycerophosphoserine [periplasm]
   Genes: WP_068714935.1 or WP_068716256.1

87. D-galactose 1-phosphate transport via diffusion (extracellular to periplasm)
   Alpha-D-Galactose 1-phosphate [extracellular space] <-> Alpha-D-Galactose 1-phosphate [periplasm]
   Genes: WP_068714935.1 or WP_068716256.1

88. Beta D-galactose transport via diffusion (extracellular to periplasm)
   Beta D-Galactose [extracellular space] <-> Beta D-Galactose [periplasm]
   Genes: WP_068714935.1 or WP_068716256.1

89. D-galactarte transport via diffusion (extracellular to periplasm)
   D-Galactarate [extracellular space] <-> D-Galactarate [periplasm]
   Genes: WP_068714935.1 or WP_068716256.1

90. D-galactose transport via diffusion (extracellular to periplasm)
   D-Galactose [extracellular space] <-> D-Galactose [periplasm]
   Genes: WP_068714935.1 or WP_068716256.1

91. D-galacturonate transport via diffusion (extracellular to periplasm)
   D-Galacturonate [extracellular space] <-> D-Galacturonate [periplasm]
   Genes: WP_068714935.1 or WP_068716256.1 or WP_068716813.1 or WP_068718114.1

92. GDP transport via diffusion (extracellular to periplasm)
   GDP [extracellular space] <-> GDP [periplasm]
   Genes: WP_068714935.1 or WP_068716256.1

93. D-gluconate transport via diffusion (extracellular to periplasm)
   D-Gluconate [extracellular space] <-> D-Gluconate [periplasm]
   Genes: WP_068714935.1 or WP_068716256.1

94. D-glucarate transport via diffusion (extracellular to periplasm)
   D-Glucarate [extracellular space] <-> D-Glucarate [periplasm]
   Genes: WP_068714935.1 or WP_068716256.1

95. Glucose transport via diffusion (extracellular to periplasm)
   D-Glucose [extracellular space] <-> D-Glucose [periplasm]
   Genes: WP_068714935.1 or WP_068715954.1 or WP_068716256.1

96. D-glucuronate 1-phosphate transport via diffusion (extracellular to periplasm)
   D-Glucuronate 1-phosphate [extracellular space] <-> D-Glucuronate 1-phosphate [periplasm]
   Genes: WP_068714935.1 or WP_068716256.1

97. D-glucuronat transport via diffusion (extracellular to periplasm)
   D-Glucuronate [extracellular space] <-> D-Glucuronate [periplasm]
   Genes: WP_068714935.1 or WP_068716256.1 or WP_068716813.1 or WP_068718114.1

98. L-glutamine transport via diffusion (extracellular to periplasm)
   L-Glutamine [extracellular space] <-> L-Glutamine [periplasm]
   Genes: WP_068714935.1 or WP_068716256.1

99. L-glutamate transport via diffusion (extracellular to periplasm)
   L-Glutamate [extracellular space] <-> L-Glutamate [periplasm]
   Genes: WP_068714935.1 or WP_068716256.1

100. Glyceraldehyde transport via diffusion (extracellular to periplasm)
   D-Glyceraldehyde [extracellular space] <-> D-Glyceraldehyde [periplasm]
   Genes: WP_068714935.1 or WP_068716256.1

101. Glycine betaine transport via diffusion (extracellular to periplasm)
   Glycine betaine [extracellular space] <-> Glycine betaine [periplasm]
   Genes: WP_068714935.1 or WP_068716256.1

102. Glycerol-2-phosphate transport via diffusion (extracellular to periplasm)
   Glycerol 2-phosphate [extracellular space] <-> Glycerol 2-phosphate [periplasm]
   Genes: WP_068714935.1 or WP_068716256.1

103. Glycerol-3-phosphate transport via diffusion (extracellular to periplasm)
   Glycerol 3-phosphate [extracellular space] <-> Glycerol 3-phosphate [periplasm]
   Genes: WP_068714935.1 or WP_068716256.1

104. D-glycerate transport via diffusion (extracellular to periplasm)
   (R)-Glycerate [extracellular space] <-> (R)-Glycerate [periplasm]
   Genes: WP_068714935.1 or WP_068716256.1

105. Glycolate transport via diffusion (extracellular to periplasm)
   Glycolate [extracellular space] <-> Glycolate [periplasm]
   Genes: WP_068714935.1 or WP_068716256.1